EMBL GEMs Idiomarina atlantica MCCC 1A10513: Transport, Inner Membrane
Organism: Idiomarina atlantica MCCC 1A10513
124 reactions and 23 genes.
The model file names no subsystems; reactions are grouped by the subsystem or pathway that their identifiers have in BiGG, VMH, KEGG or MetaCyc, so a group may be only a fragment of its pathway.

- 2-dodecanoyl-sn-glycerol 3-phosphate [periplasm] => 2-dodecanoyl-sn-glycerol 3-phosphate [cytosol]. 2-Acyl-sn-glycero-3-phosphatidate (n-C12:0) transporter via facilitated diffusion (periplasm), no gene assigned.
- 2-tetradecanoyl-sn-glycerol 3-phosphate [periplasm] => 2-tetradecanoyl-sn-glycerol 3-phosphate [cytosol]. 2-Acyl-sn-glycero-3-phosphatidate (n-C14:0) transporter via facilitated diffusion (periplasm), no gene assigned.
- 2-tetradec-7-enoyl-sn-glycerol 3-phosphate [periplasm] => 2-tetradec-7-enoyl-sn-glycerol 3-phosphate [cytosol]. 2-Acyl-sn-glycero-3-phosphatidate (n-C14:1) transporter via facilitated diffusion (periplasm), no gene assigned.
- 2-hexadecanoyl-sn-glycerol 3-phosphate [periplasm] => 2-hexadecanoyl-sn-glycerol 3-phosphate [cytosol]. 2-Acyl-sn-glycero-3-phosphatidate (n-C16:0) transporter via facilitated diffusion (periplasm), no gene assigned.
- 2-hexadec-9-enoyl-sn-glycerol 3-phosphate [periplasm] => 2-hexadec-9-enoyl-sn-glycerol 3-phosphate [cytosol]. 2-Acyl-sn-glycero-3-phosphatidate (n-C16:1) transporter via facilitated diffusion (periplasm), no gene assigned.
- 2-octadecanoyl-sn-glycerol 3-phosphate [periplasm] => 2-octadecanoyl-sn-glycerol 3-phosphate [cytosol]. 2-Acyl-sn-glycero-3-phosphatidate (n-C18:0) transporter via facilitated diffusion (periplasm), no gene assigned.
- 2-octadec-11-enoyl-sn-glycerol 3-phosphate [periplasm] => 2-octadec-11-enoyl-sn-glycerol 3-phosphate [cytosol]. 2-Acyl-sn-glycero-3-phosphatidate (n-C18:1) transporter via facilitated diffusion (periplasm), no gene assigned.
- 2-Acyl-sn-glycero-3-phosphoethanolamine (n-C12:0) [periplasm] => 2-Acyl-sn-glycero-3-phosphoethanolamine (n-C12:0) [cytosol]. 2-Acyl-sn-glycero-3-phosphoethanolamine (n-C12:0) transporter via facilitated diffusion (periplasm), no gene assigned.
- 2-Acyl-sn-glycero-3-phosphoethanolamine (n-C14:0) [periplasm] => 2-Acyl-sn-glycero-3-phosphoethanolamine (n-C14:0) [cytosol]. 2-Acyl-sn-glycero-3-phosphoethanolamine (n-C14:0) transporter via facilitated diffusion (periplasm), no gene assigned.
- 2-Acyl-sn-glycero-3-phosphoethanolamine (n-C14:1) [periplasm] => 2-Acyl-sn-glycero-3-phosphoethanolamine (n-C14:1) [cytosol]. 2-Acyl-sn-glycero-3-phosphoethanolamine (n-C14:1) transporter via facilitated diffusion (periplasm), no gene assigned.
- 2-Acyl-sn-glycero-3-phosphoethanolamine (n-C16:0) [periplasm] => 2-Acyl-sn-glycero-3-phosphoethanolamine (n-C16:0) [cytosol]. 2-Acyl-sn-glycero-3-phosphoethanolamine (n-C16:0) transporter via facilitated diffusion (periplasm), no gene assigned.
- 2-Acyl-sn-glycero-3-phosphoethanolamine (n-C16:1) [periplasm] => 2-Acyl-sn-glycero-3-phosphoethanolamine (n-C16:1) [cytosol]. 2-Acyl-sn-glycero-3-phosphoethanolamine (n-C16:1) transporter via facilitated diffusion (periplasm), no gene assigned.
- 2-Acyl-sn-glycero-3-phosphoethanolamine (n-C18:0) [periplasm] => 2-Acyl-sn-glycero-3-phosphoethanolamine (n-C18:0) [cytosol]. 2-Acyl-sn-glycero-3-phosphoethanolamine (n-C18:0) transporter via facilitated diffusion (periplasm), no gene assigned.
- 2-Acyl-sn-glycero-3-phosphoethanolamine (n-C18:1) [periplasm] => 2-Acyl-sn-glycero-3-phosphoethanolamine (n-C18:1) [cytosol]. 2-Acyl-sn-glycero-3-phosphoethanolamine (n-C18:1) transporter via facilitated diffusion (periplasm), no gene assigned.
- 2-Acyl-sn-glycero-3-phosphoglycerol (n-C12:0) [periplasm] => 2-Acyl-sn-glycero-3-phosphoglycerol (n-C12:0) [cytosol]. 2-Acyl-sn-glycero-3-phosphoglycerol (n-C12:0) transporter via facilitated diffusion (periplasm), no gene assigned.
- 2-Acyl-sn-glycero-3-phosphoglycerol (n-C14:0) [periplasm] => 2-Acyl-sn-glycero-3-phosphoglycerol (n-C14:0) [cytosol]. 2-Acyl-sn-glycero-3-phosphoglycerol (n-C14:0) transporter via facilitated diffusion (periplasm), no gene assigned.
- 2-Acyl-sn-glycero-3-phosphoglycerol (n-C14:1) [periplasm] => 2-Acyl-sn-glycero-3-phosphoglycerol (n-C14:1) [cytosol]. 2-Acyl-sn-glycero-3-phosphoglycerol (n-C14:1) transporter via facilitated diffusion (periplasm), no gene assigned.
- 2-Acyl-sn-glycero-3-phosphoglycerol (n-C16:0) [periplasm] => 2-Acyl-sn-glycero-3-phosphoglycerol (n-C16:0) [cytosol]. 2-Acyl-sn-glycero-3-phosphoglycerol (n-C16:0) transporter via facilitated diffusion (periplasm), no gene assigned.
- 2-Acyl-sn-glycero-3-phosphoglycerol (n-C16:1) [periplasm] => 2-Acyl-sn-glycero-3-phosphoglycerol (n-C16:1) [cytosol]. 2-Acyl-sn-glycero-3-phosphoglycerol (n-C16:1) transporter via facilitated diffusion (periplasm), no gene assigned.
- 2-Acyl-sn-glycero-3-phosphoglycerol (n-C18:0) [periplasm] => 2-Acyl-sn-glycero-3-phosphoglycerol (n-C18:0) [cytosol]. 2-Acyl-sn-glycero-3-phosphoglycerol (n-C18:0) transporter via facilitated diffusion (periplasm), no gene assigned.
- 2-Acyl-sn-glycero-3-phosphoglycerol (n-C18:1) [periplasm] => 2-Acyl-sn-glycero-3-phosphoglycerol (n-C18:1) [cytosol]. 2-Acyl-sn-glycero-3-phosphoglycerol (n-C18:1) transporter via facilitated diffusion (periplasm), no gene assigned.
- H+ [periplasm] + 3,4-Dihydroxybenzoate [periplasm] <=> H+ [cytosol] + 3,4-Dihydroxybenzoate [cytosol]. 3,4DHBZ1t LPAREN pp RPAREN, no gene assigned.
- H+ [periplasm] + 3-Methylbutanoic acid [periplasm] => H+ [cytosol] + 3-Methylbutanoic acid [cytosol]. H+/Isovalerate symport (periplasm), encoded by WP_034733292.1.
- Sodium [periplasm] + 3-Methylbutanoic acid [periplasm] => Sodium [cytosol] + 3-Methylbutanoic acid [cytosol]. Na+/Isovalerate symport (periplasm), encoded by WP_034733292.1.
- H+ [periplasm] + 4-Hydroxyphenylacetate [periplasm] => H+ [cytosol] + 4-Hydroxyphenylacetate [cytosol]. 4 hydroxyphenylacetate transport in via proton symport periplasm, encoded by WP_034732413.1.
- Acetoacetate [periplasm] + H+ [periplasm] <=> Acetoacetate [cytosol] + H+ [cytosol]. Acetoacetate transport via proton symport  (periplasm), no gene assigned.
- Acetaldehyde [periplasm] <=> Acetaldehyde [cytosol]. Acetaldehyde reversible transport (periplasm), spontaneous (no gene).
- O-Acetyl-L-serine [cytosol] => O-Acetyl-L-serine [periplasm]. O-Acetyl-L-serine export via facilitated transport, encoded by WP_034730339.1 or WP_034733484.1.
- Acetate [periplasm] + H+ [periplasm] <=> Acetate [cytosol] + H+ [cytosol]. Acetate reversible transport via proton symport (periplasm), encoded by WP_034733292.1.
- Acetate [periplasm] + Sodium [periplasm] <=> Acetate [cytosol] + Sodium [cytosol]. Na+/Acetate symport (periplasm), encoded by WP_034733292.1.
- Adenine [periplasm] + H+ [periplasm] <=> Adenine [cytosol] + H+ [cytosol]. Adenine transport via proton symport (reversible) (periplasm), encoded by WP_034728966.1.
- L-Alanine [periplasm] + Sodium [periplasm] => L-Alanine [cytosol] + Sodium [cytosol]. L-alanine transport in via sodium symport (periplasm), no gene assigned.
- Allantoin [periplasm] + H+ [periplasm] <=> Allantoin [cytosol] + H+ [cytosol]. Allantoin transport in via proton symport (periplasm), no gene assigned.
- Arsenite [cytosol] + Sodium [periplasm] => Sodium [cytosol] + Arsenite [periplasm]. Arsenite transporter via sodium antiport (periplasm), no gene assigned.
- H+ [periplasm] + Arsenate [periplasm] <=> Arsenate [cytosol] + H+ [cytosol]. Arsenate reversible transport via symport (periplasm), no gene assigned.
- L-Aspartate [periplasm] + 2 H+ [periplasm] => L-Aspartate [cytosol] + 2 H+ [cytosol]. Aspartate transport via proton symport (2 H) (periplasm), encoded by WP_034732615.1.
- L-Aspartate [periplasm] + H+ [periplasm] => L-Aspartate [cytosol] + H+ [cytosol]. L-aspartate transport in via proton symport (periplasm), encoded by WP_034732615.1 or WP_034733188.1.
- Butyrate (n-C4:0) [periplasm] + H+ [periplasm] <=> Butyrate (n-C4:0) [cytosol] + H+ [cytosol]. Butyrate transport via proton symport, reversible (periplasm), encoded by WP_034733292.1.
- Butyrate (n-C4:0) [periplasm] + Sodium [periplasm] => Butyrate (n-C4:0) [cytosol] + Sodium [cytosol]. Butyrate transport via sodium symport (periplasm), encoded by WP_034733292.1.
- Choline [periplasm] + H+ [periplasm] => Choline [cytosol] + H+ [cytosol]. Choline transport via proton symport (periplasm), encoded by WP_034732156.1.
- Phosphoenolpyruvate [cytosol] + N,N'-diacetylchitobiose [periplasm] => Diacetylchitobiose-6-phosphate [cytosol] + Pyruvate [cytosol]. Chitobiose transport via PEP:Pyr PTS (periplasm), encoded by WP_034731489.1.
- H+ [periplasm] + Pyruvate [periplasm] <=> H+ [cytosol] + Pyruvate [cytosol]. Pyruvate reversible transport via proton symport (periplasm), encoded by WP_034733292.1.
- CO2 [periplasm] <=> CO2 [cytosol]. CO2 transporter via diffusion (periplasm), spontaneous (no gene).
- L-Cysteine [cytosol] => L-Cysteine [periplasm]. L-cysteine export via facilitated transport, encoded by WP_034730339.1 or WP_034733484.1.
- Dihydroxyacetone [periplasm] <=> Dihydroxyacetone [cytosol]. Dihydroxyacetone transport via facilitated diffusion (periplasm), no gene assigned.
- H+ [periplasm] + D-Lactate [periplasm] <=> H+ [cytosol] + D-Lactate [cytosol]. D-lactate transport via proton symport (periplasm), no gene assigned.
- Ethanol [periplasm] <=> Ethanol [cytosol]. Ethanol reversible transport via diffusion (periplasm), spontaneous (no gene).
- Formaldehyde [periplasm] <=> Formaldehyde [cytosol]. Formaldehyde transport via diffusion (periplasm), spontaneous (no gene).
- GTP [cytosol] + H2O [cytosol] + Fe2+ [periplasm] => Fe2+ [cytosol] + GDP [cytosol] + H+ [cytosol] + Phosphate [cytosol]. Iron (II) transport via ABC system (GTP) (periplasm), encoded by WP_034732523.1.
- GTP [cytosol] + H2O [cytosol] + Fe3+ [periplasm] => Fe3+ [cytosol] + GDP [cytosol] + H+ [cytosol] + Phosphate [cytosol]. Iron (III) transport via ABC system (GTP) (periplasm), encoded by WP_034732523.1.
- Enterochelin [cytosol] + H+ [periplasm] => H+ [cytosol] + Enterochelin [periplasm]. Enterochelin transport (secretion), no gene assigned.
- ATP [cytosol] + H2O [cytosol] + Ferrioxamine-E-fe [periplasm] => ADP [cytosol] + H+ [cytosol] + Phosphate [cytosol] + Ferrioxamine-E-fe [cytosol]. Ferrioxamine E fe transport via ABC system periplasm, no gene assigned.
- Ferrioxamine-E [periplasm] <=> Ferrioxamine-E [cytosol]. Ferrioxamine E facilitated transport periplasm, no gene assigned.
- Formate [cytosol] => Formate [periplasm]. Formate transport via diffusion (cytoplasm to periplasm), no gene assigned.
- Fumarate [periplasm] + 2 H+ [periplasm] => Fumarate [cytosol] + 2 H+ [cytosol]. Fumarate transport via proton symport (2 H) (periplasm), encoded by WP_034732615.1.
- ATP [cytosol] + H2O [cytosol] + Sn-Glycero-3-phosphocholine [periplasm] => ADP [cytosol] + Sn-Glycero-3-phosphocholine [cytosol] + H+ [cytosol] + Phosphate [cytosol]. Sn-glycerol-3-phosphocholine transport via ABC system (periplasm), no gene assigned.
- ATP [cytosol] + H2O [cytosol] + Glycerophosphoserine [periplasm] => ADP [cytosol] + Glycerophosphoserine [cytosol] + H+ [cytosol] + Phosphate [cytosol]. Sn-glycerol-3-phosphoserine transport via ABC system (periplasm), no gene assigned.
- D-Glucuronate [periplasm] + H+ [periplasm] <=> D-Glucuronate [cytosol] + H+ [cytosol]. D-glucuronate transport via proton symport, reversible (periplasm), no gene assigned.
- L-Glutamate [periplasm] + H+ [periplasm] <=> L-Glutamate [cytosol] + H+ [cytosol]. L-glutamate transport via proton symport, reversible (periplasm), encoded by WP_034732615.1 or WP_034733188.1.
- Glycine betaine [periplasm] + H+ [periplasm] => Glycine betaine [cytosol] + H+ [cytosol]. Glycine betaine transport via proton symport (periplasm), no gene assigned.
- ATP [cytosol] + H2O [cytosol] + Glycerol 2-phosphate [periplasm] => ADP [cytosol] + Glycerol 2-phosphate [cytosol] + H+ [cytosol] + Phosphate [cytosol]. Sn-Glycerol 2-phosphate transport via ABC system (periplasm), no gene assigned.
- (R)-Glycerate [periplasm] + H+ [periplasm] <=> (R)-Glycerate [cytosol] + H+ [cytosol]. D-glycerate transport via proton symport, reversible (periplasm), no gene assigned.
- Glycolate [periplasm] + H+ [periplasm] <=> Glycolate [cytosol] + H+ [cytosol]. Glycolate transport via proton symport, reversible (periplasm), no gene assigned.
- Glycerol [cytosol] <=> Glycerol [periplasm]. Glycerol transport via channel (periplasm), spontaneous (no gene).
- Glycine [periplasm] + Sodium [periplasm] => Glycine [cytosol] + Sodium [cytosol]. Glycine transport in via sodium symport (periplasm), no gene assigned.
- H2O [periplasm] <=> H2O [cytosol]. H2O transport via diffusion (periplasm), spontaneous (no gene).
- Hydrogen sulfide [cytosol] => Hydrogen sulfide [periplasm]. H2s transport (periplasm), spontaneous (no gene).
- H2 [periplasm] <=> H2 [cytosol]. Hydrogen transport diffusion (periplasm), spontaneous (no gene).
- H+ [periplasm] + Hexanoate (n-C6:0) [periplasm] <=> H+ [cytosol] + Hexanoate (n-C6:0) [cytosol]. Hexanoate transport via proton symport, reversible (periplasm), no gene assigned.
- H+ [cytosol] + Indole [cytosol] => H+ [periplasm] + Indole [periplasm]. Indole transport via proton symport, irreversible (periplasm), encoded by WP_034729557.1 or (WP_034729557.1 and WP_034729560.1) or (WP_034729557.1 and WP_034729560.1 and WP_034732200.1).
- Myo-Inositol [periplasm] + Sodium [periplasm] => Myo-Inositol [cytosol] + Sodium [cytosol]. Na+/myo-inositol symporter (periplasm), encoded by WP_034733767.1.
- ATP [cytosol] + H2O [cytosol] + KDO(2)-lipid IV(A) [cytosol] => ADP [cytosol] + H+ [cytosol] + Phosphate [cytosol] + KDO(2)-lipid IV(A) [periplasm]. KDO(2)-lipid IV A transport via ABC system (periplasm), encoded by WP_034730081.1 or WP_081909706.1.
- L-alanine-D-glutamate [periplasm] + H+ [periplasm] => L-alanine-D-glutamate [cytosol] + H+ [cytosol]. L-alanyl-D-glutamate transport in via proton symport (periplasm), encoded by WP_034733270.1.
- L-alanine-L-glutamate [periplasm] + H+ [periplasm] => L-alanine-L-glutamate [cytosol] + H+ [cytosol]. L-alanyl-L-glutamate transport in via proton symport (periplasm), encoded by WP_034733270.1.
- 2 H+ [periplasm] + D-Malate [periplasm] => 2 H+ [cytosol] + D-Malate [cytosol]. D-Malate transport via proton symport (2 H) (periplasm), encoded by WP_034732615.1.
- 2 H+ [periplasm] + L-Malate [periplasm] => 2 H+ [cytosol] + L-Malate [cytosol]. Malate transport via proton symport (2 H) (periplasm), encoded by WP_034732615.1.
- Methanol [periplasm] <=> Methanol [cytosol]. Methanol reversible transport via diffusion (periplasm), spontaneous (no gene).
- H+ [periplasm] + Mn2+ [periplasm] => H+ [cytosol] + Mn2+ [cytosol]. Manganese (Mn+2) transport in via proton symport (periplasm), encoded by WP_034730954.1.
- H+ [periplasm] + Nicotinate [periplasm] => H+ [cytosol] + Nicotinate [cytosol]. Nicotinic acid transport via proton symport  periplasm, no gene assigned.
- NMN [periplasm] => NMN [cytosol]. NMN permease (periplasm), encoded by WP_034730920.1.
- 2 H+ [periplasm] + Oxaloacetate [periplasm] => 2 H+ [cytosol] + Oxaloacetate [cytosol]. Oxaloacetate transport via proton symport 2 H  periplasm, encoded by WP_034732615.1.
- 2 H+ [periplasm] + Orotate [periplasm] => 2 H+ [cytosol] + Orotate [cytosol]. Orotate transport via proton symport (2 H) (periplasm), encoded by WP_034732615.1.
- ATP [cytosol] + H2O [cytosol] + 1,2-didodecanoyl-sn-glycerol 3-phosphate [cytosol] => ADP [cytosol] + H+ [cytosol] + Phosphate [cytosol] + 1,2-didodecanoyl-sn-glycerol 3-phosphate [periplasm]. Phosphatidate transport via ABC system (n-C12:0, periplasm), encoded by WP_034730081.1 or WP_081909706.1.
- ATP [cytosol] + H2O [cytosol] + 1,2-ditetradecanoyl-sn-glycerol 3-phosphate [cytosol] => ADP [cytosol] + H+ [cytosol] + Phosphate [cytosol] + 1,2-ditetradecanoyl-sn-glycerol 3-phosphate [periplasm]. Phosphatidate transport via ABC system (n-C14:0, periplasm), encoded by WP_034730081.1 or WP_081909706.1.
- ATP [cytosol] + H2O [cytosol] + 1,2-ditetradec-7-enoyl-sn-glycerol 3-phosphate [cytosol] => ADP [cytosol] + H+ [cytosol] + Phosphate [cytosol] + 1,2-ditetradec-7-enoyl-sn-glycerol 3-phosphate [periplasm]. Phosphatidate transport via ABC system (n-C14:1, periplasm), encoded by WP_034730081.1 or WP_081909706.1.
- ATP [cytosol] + H2O [cytosol] + 1,2-dihexadecanoyl-sn-glycerol 3-phosphate [cytosol] => ADP [cytosol] + H+ [cytosol] + Phosphate [cytosol] + 1,2-dihexadecanoyl-sn-glycerol 3-phosphate [periplasm]. Phosphatidate transport via ABC system (n-C16:0, periplasm), encoded by WP_034730081.1 or WP_081909706.1.
- ATP [cytosol] + H2O [cytosol] + 1,2-dihexadec-9-enoyl-sn-glycerol 3-phosphate [cytosol] => ADP [cytosol] + H+ [cytosol] + Phosphate [cytosol] + 1,2-dihexadec-9-enoyl-sn-glycerol 3-phosphate [periplasm]. Phosphatidate transport via ABC system (n-C16:1, periplasm), encoded by WP_034730081.1 or WP_081909706.1.
- ATP [cytosol] + H2O [cytosol] + 1,2-dioctadecanoyl-sn-glycerol 3-phosphate [cytosol] => ADP [cytosol] + H+ [cytosol] + Phosphate [cytosol] + 1,2-dioctadecanoyl-sn-glycerol 3-phosphate [periplasm]. Phosphatidate transport via ABC system (n-C18:0, periplasm), encoded by WP_034730081.1 or WP_081909706.1.
- ATP [cytosol] + H2O [cytosol] + 1,2-dioctadec-11-enoyl-sn-glycerol 3-phosphate [cytosol] => ADP [cytosol] + H+ [cytosol] + Phosphate [cytosol] + 1,2-dioctadec-11-enoyl-sn-glycerol 3-phosphate [periplasm]. Phosphatidate transport via ABC system (n-C18:1, periplasm), encoded by WP_034730081.1 or WP_081909706.1.
- ATP [cytosol] + H2O [cytosol] + Phosphatidylethanolamine (didodecanoyl, n-C12:0) [cytosol] => ADP [cytosol] + H+ [cytosol] + Phosphate [cytosol] + Phosphatidylethanolamine (didodecanoyl, n-C12:0) [periplasm]. Phosphatidylethanolamine transport via ABC system (n-C12:0, periplasm), encoded by WP_034730081.1 or WP_081909706.1.
- ATP [cytosol] + H2O [cytosol] + Phosphatidylethanolamine (ditetradecanoyl, n-C14:0) [cytosol] => ADP [cytosol] + H+ [cytosol] + Phosphate [cytosol] + Phosphatidylethanolamine (ditetradecanoyl, n-C14:0) [periplasm]. Phosphatidylethanolamine transport via ABC system (n-C14:0, periplasm), encoded by WP_034730081.1 or WP_081909706.1.
- ATP [cytosol] + H2O [cytosol] + Phosphatidylethanolamine (ditetradec-7-enoyl, n-C14:1) [cytosol] => ADP [cytosol] + H+ [cytosol] + Phosphate [cytosol] + Phosphatidylethanolamine (ditetradec-7-enoyl, n-C14:1) [periplasm]. Phosphatidylethanolamine transport via ABC system (n-C14:1, periplasm), encoded by WP_034730081.1 or WP_081909706.1.
- ATP [cytosol] + H2O [cytosol] + Phosphatidylethanolamine (dihexadecanoyl, n-C16:0) [cytosol] => ADP [cytosol] + H+ [cytosol] + Phosphate [cytosol] + Phosphatidylethanolamine (dihexadecanoyl, n-C16:0) [periplasm]. Phosphatidylethanolamine transport via ABC system (n-C16:0, periplasm), encoded by WP_034730081.1 or WP_081909706.1.
- ATP [cytosol] + H2O [cytosol] + Phosphatidylethanolamine (dihexadec-9enoyl, n-C16:1) [cytosol] => ADP [cytosol] + H+ [cytosol] + Phosphate [cytosol] + Phosphatidylethanolamine (dihexadec-9enoyl, n-C16:1) [periplasm]. Phosphatidylethanolamine transport via ABC system (n-C16:1, periplasm), encoded by WP_034730081.1 or WP_081909706.1.
- ATP [cytosol] + H2O [cytosol] + Phosphatidylethanolamine (dioctadecanoyl, n-C18:0) [cytosol] => ADP [cytosol] + H+ [cytosol] + Phosphate [cytosol] + Phosphatidylethanolamine (dioctadecanoyl, n-C18:0) [periplasm]. Phosphatidylethanolamine transport via ABC system (n-C18:0, periplasm), encoded by WP_034730081.1 or WP_081909706.1.
- ATP [cytosol] + H2O [cytosol] + Phosphatidylethanolamine (dioctadec-11-enoyl, n-C18:1) [cytosol] => ADP [cytosol] + H+ [cytosol] + Phosphate [cytosol] + Phosphatidylethanolamine (dioctadec-11-enoyl, n-C18:1) [periplasm]. Phosphatidylethanolamine transport via ABC system (n-C18:1, periplasm), encoded by WP_034730081.1 or WP_081909706.1.
- ATP [cytosol] + H2O [cytosol] + Phosphatidylglycerol (didodecanoyl, n-C12:0) [cytosol] => ADP [cytosol] + H+ [cytosol] + Phosphate [cytosol] + Phosphatidylglycerol (didodecanoyl, n-C12:0) [periplasm]. Phosphatidylglycerol transport via ABC system (n-C12:0, periplasm), encoded by WP_034730081.1 or WP_081909706.1.
- ATP [cytosol] + H2O [cytosol] + Phosphatidylglycerol (ditetradecanoyl, n-C14:0) [cytosol] => ADP [cytosol] + H+ [cytosol] + Phosphate [cytosol] + Phosphatidylglycerol (ditetradecanoyl, n-C14:0) [periplasm]. Phosphatidylglycerol transport via ABC system (n-C14:0, periplasm), encoded by WP_034730081.1 or WP_081909706.1.
- ATP [cytosol] + H2O [cytosol] + Phosphatidylglycerol (ditetradec-7-enoyl, n-C14:1) [cytosol] => ADP [cytosol] + H+ [cytosol] + Phosphate [cytosol] + Phosphatidylglycerol (ditetradec-7-enoyl, n-C14:1) [periplasm]. Phosphatidylglycerol transport via ABC system (n-C14:1, periplasm), encoded by WP_034730081.1 or WP_081909706.1.
- ATP [cytosol] + H2O [cytosol] + Phosphatidylglycerol (dihexadecanoyl, n-C16:0) [cytosol] => ADP [cytosol] + H+ [cytosol] + Phosphate [cytosol] + Phosphatidylglycerol (dihexadecanoyl, n-C16:0) [periplasm]. Phosphatidylglycerol transport via ABC system (n-C16:0, periplasm), encoded by WP_034730081.1 or WP_081909706.1.
- ATP [cytosol] + H2O [cytosol] + Phosphatidylglycerol (dihexadec-9-enoyl, n-C16:1) [cytosol] => ADP [cytosol] + H+ [cytosol] + Phosphate [cytosol] + Phosphatidylglycerol (dihexadec-9-enoyl, n-C16:1) [periplasm]. Phosphatidylglycerol transport via ABC system (n-C16:1, periplasm), encoded by WP_034730081.1 or WP_081909706.1.
- ATP [cytosol] + H2O [cytosol] + Phosphatidylglycerol (dioctadecanoyl, n-C18:0) [cytosol] => ADP [cytosol] + H+ [cytosol] + Phosphate [cytosol] + Phosphatidylglycerol (dioctadecanoyl, n-C18:0) [periplasm]. Phosphatidylglycerol transport via ABC system (n-C18:0, periplasm), encoded by WP_034730081.1 or WP_081909706.1.
- ATP [cytosol] + H2O [cytosol] + Phosphatidylglycerol (dioctadec-11-enoyl, n-C18:1) [cytosol] => ADP [cytosol] + H+ [cytosol] + Phosphate [cytosol] + Phosphatidylglycerol (dioctadec-11-enoyl, n-C18:1) [periplasm]. Phosphatidylglycerol transport via ABC system (n-C18:1, periplasm), encoded by WP_034730081.1 or WP_081909706.1.
- ATP [cytosol] + H2O [cytosol] + Phosphatidylglycerophosphate (didodecanoyl, n-C12:0) [cytosol] => ADP [cytosol] + H+ [cytosol] + Phosphate [cytosol] + Phosphatidylglycerophosphate (didodecanoyl, n-C12:0) [periplasm]. Phosphatidylglycerophosphate transport via ABC system (n-C12:0, periplasm), encoded by WP_034730081.1 or WP_081909706.1.
- ATP [cytosol] + H2O [cytosol] + Phosphatidylglycerophosphate (ditetradecanoyl, n-C14:0) [cytosol] => ADP [cytosol] + H+ [cytosol] + Phosphate [cytosol] + Phosphatidylglycerophosphate (ditetradecanoyl, n-C14:0) [periplasm]. Phosphatidylglycerophosphate transport via ABC system (n-C14:0, periplasm), encoded by WP_034730081.1 or WP_081909706.1.
- ATP [cytosol] + H2O [cytosol] + Phosphatidylglycerophosphate (ditetradec-7-enoyl, n-C14:1) [cytosol] => ADP [cytosol] + H+ [cytosol] + Phosphate [cytosol] + Phosphatidylglycerophosphate (ditetradec-7-enoyl, n-C14:1) [periplasm]. Phosphatidylglycerophosphate transport via ABC system (n-C14:1, periplasm), encoded by WP_034730081.1 or WP_081909706.1.
- ATP [cytosol] + H2O [cytosol] + Phosphatidylglycerophosphate (dihexadecanoyl, n-C16:0) [cytosol] => ADP [cytosol] + H+ [cytosol] + Phosphate [cytosol] + Phosphatidylglycerophosphate (dihexadecanoyl, n-C16:0) [periplasm]. Phosphatidylglycerophosphate transport via ABC system (n-C16:0, periplasm), encoded by WP_034730081.1 or WP_081909706.1.
- ATP [cytosol] + H2O [cytosol] + Phosphatidylglycerophosphate (dihexadec-9-enoyl, n-C16:1) [cytosol] => ADP [cytosol] + H+ [cytosol] + Phosphate [cytosol] + Phosphatidylglycerophosphate (dihexadec-9-enoyl, n-C16:1) [periplasm]. Phosphatidylglycerophosphate transport via ABC system (n-C16:1, periplasm), encoded by WP_034730081.1 or WP_081909706.1.
- ATP [cytosol] + H2O [cytosol] + Phosphatidylglycerophosphate (dioctadecanoyl, n-C18:0) [cytosol] => ADP [cytosol] + H+ [cytosol] + Phosphate [cytosol] + Phosphatidylglycerophosphate (dioctadecanoyl, n-C18:0) [periplasm]. Phosphatidylglycerophosphate transport via ABC system (n-C18:0, periplasm), encoded by WP_034730081.1 or WP_081909706.1.
- ATP [cytosol] + H2O [cytosol] + Phosphatidylglycerophosphate (dioctadec-11-enoyl, n-C18:1) [cytosol] => ADP [cytosol] + H+ [cytosol] + Phosphate [cytosol] + Phosphatidylglycerophosphate (dioctadec-11-enoyl, n-C18:1) [periplasm]. Phosphatidylglycerophosphate transport via ABC system (n-C18:1, periplasm), encoded by WP_034730081.1 or WP_081909706.1.
- H+ [periplasm] + Propionate (n-C3:0) [periplasm] => H+ [cytosol] + Propionate (n-C3:0) [cytosol]. H+/Propionate symporter (periplasm), encoded by WP_034733292.1.
- Sodium [periplasm] + Propionate (n-C3:0) [periplasm] => Sodium [cytosol] + Propionate (n-C3:0) [cytosol]. Na+/Propionate symporter (periplasm), encoded by WP_034733292.1.
- ATP [cytosol] + H2O [cytosol] + L-Prolinylglycine [periplasm] => ADP [cytosol] + H+ [cytosol] + Phosphate [cytosol] + L-Prolinylglycine [cytosol]. L-Prolinylglycine (Pro-Gly) transport via ABC system (periplasm), no gene assigned.
- Pyridoxamine [periplasm] => Pyridoxamine [cytosol]. Pyridoxamine import, no gene assigned.
- Pyridoxine [periplasm] => Pyridoxine [cytosol]. Pyridoxine import, no gene assigned.
- Sodium [periplasm] + Pyruvate [periplasm] => Sodium [cytosol] + Pyruvate [cytosol]. Pyruvate transport via sodium symport, encoded by WP_034733292.1.
- ATP [cytosol] + H2O [cytosol] + Salmochelin-S4 [cytosol] => ADP [cytosol] + H+ [cytosol] + Phosphate [cytosol] + Salmochelin-S4 [periplasm]. Salmochelin S4 transport via ABC system periplasm, no gene assigned.
- Sodium [periplasm] + L-Serine [periplasm] => Sodium [cytosol] + L-Serine [cytosol]. L-serine via sodium symport (periplasm), encoded by WP_034733546.1.
- 2 H+ [periplasm] + Succinate [periplasm] => 2 H+ [cytosol] + Succinate [cytosol]. Succinate transport via proton symport (2 H) (periplasm), encoded by WP_034732615.1.
- Urea [periplasm] <=> Urea [cytosol]. Urea transport via facilitate diffusion (periplasm), no gene assigned.
- H+ [periplasm] + D Arabinose [periplasm] => H+ [cytosol] + D Arabinose [cytosol]. D-arabinose transport via proton symport (periplasm), encoded by WP_051986633.1.
- H+ [periplasm] + D Arabinose [cytosol] => H+ [cytosol] + D Arabinose [periplasm]. D-arabinose transport via proton antiport (periplasm), encoded by WP_034729790.1.
- L-Threonine [cytosol] + H+ [periplasm] => H+ [cytosol] + L-Threonine [periplasm]. L-threonine efflux transport via proton antiport (periplasm), encoded by WP_034729470.1.
- Sodium [periplasm] + L-Threonine [periplasm] => Sodium [cytosol] + L-Threonine [cytosol]. L-threonine  via sodium symport (periplasm), encoded by WP_034733546.1.

Genes: WP_034733292.1, WP_034732413.1, WP_034730339.1, WP_034733484.1, WP_034728966.1, WP_034732615.1, WP_034733188.1, WP_034732156.1, WP_034731489.1, WP_051986633.1, WP_034729790.1, WP_034732523.1, WP_034729557.1, WP_034729560.1, WP_034732200.1, WP_034733767.1, WP_034730081.1, WP_081909706.1, WP_034733270.1, WP_034730954.1, WP_034730920.1, WP_034733546.1, WP_034729470.1